Tetrahydrofolate biosynthesis in Naumovozyma dairenensis CBS 421

Class: Cofactor biosynthesis. Proteins placed by automatic annotation (unreviewed entries).

Sub-pathway: 4-aminobenzoate from chorismate
Step 1 of 2: aminodeoxychorismate synthase (EC 2.6.1.85). Genes: NDAI0K02240 (NDAI_0K02240, G0WI04)
  chorismate + L-glutamine = 4-amino-4-deoxychorismate + L-glutamate [RHEA:11672]

Sub-pathway: 7,8-dihydrofolate from 2-amino-4-hydroxy-6-hydroxymethyl-7,8-dihydropteridine diphosphate and 4-aminobenzoate
Step 1 of 2: dihydropteroate synthase (EC 2.5.1.15); 2-amino-4-hydroxy-6-hydroxymethyldihydropteridine diphosphokinase (EC 2.7.6.3). Genes: NDAI0F04090 (NDAI_0F04090, G0WD66)
  (7,8-dihydropterin-6-yl)methyl diphosphate + 4-aminobenzoate = 7,8-dihydropteroate + diphosphate [RHEA:19949]
  6-hydroxymethyl-7,8-dihydropterin + ATP = (7,8-dihydropterin-6-yl)methyl diphosphate + AMP + H(+) [RHEA:11412]

Not placed at a step:
Other members. Genes: NDAI0E01260 (NDAI_0E01260, G0WB22)
